Organism: Anaerosporobacter mobilis DSM 15930. Proteins placed by automatic annotation (unreviewed entries).

Sub-pathway: IMP from hypoxanthine
Step 1 of 1: hypoxanthine phosphoribosyltransferase (EC 2.4.2.8). Genes: SAMN02746066_01319 (A0A1M7HEN6)
  IMP + diphosphate = hypoxanthine + 5-phospho-alpha-D-ribose 1-diphosphate [RHEA:17973]
  GMP + diphosphate = guanine + 5-phospho-alpha-D-ribose 1-diphosphate [RHEA:25424]

Pathway: IMP biosynthesis via salvage pathway (purine metabolism) in Anaerosporobacter mobilis DSM 15930.
